Organism: Coffea canephora
Source: MapMan bin assignment (PLAZA 5.0)

Genes assigned to this bin (1):
- Cc11_g13490

MapMan bin: Vesicle trafficking > post-Golgi trafficking > vesicle tethering > TRAPP-II complex-specific components > plant-specific component TRIPP
Identifier: 22.3.4.6.5
Parent bin: Vesicle trafficking > post-Golgi trafficking > vesicle tethering > TRAPP-II complex-specific components
